A KEGG organism pathway
Organism: Corynebacterium camporealensis (Prokaryotes > Bacteria > Actinomycetota > Corynebacterium)
Genes are placed on KEGG's reference pathway by orthology. The organism may not use every step.

## Reactions
* Benzoyl phosphate => Benzoate. Benzoyl phosphate + H2O <=> Benzoate + Orthophosphate (R01421, EC 3.6.1.7). Catalysed by acylphosphatase: UL81_07485.
* Crotonoyl-CoA => (S)-3-Hydroxybutanoyl-CoA. (S)-3-Hydroxybutanoyl-CoA <=> Crotonoyl-CoA + H2O (R03026, EC 4.2.1.17). Catalysed by enoyl-CoA hydratase: echA8 (UL81_04015).

Name of this pathway: Aminobenzoate degradation - Corynebacterium camporealensis
KEGG pathway ccj00627
Class: Metabolism > Xenobiotics biodegradation and metabolism
